Organism: Lactococcus cremoris subsp. cremoris MG1363. Proteins placed by automatic annotation (unreviewed entries).

Sub-pathway: XMP from IMP
Step 1 of 1: IMP dehydrogenase (EC 1.1.1.205). Genes: guaB (llmg_0230, A2RHU9)
  IMP + NAD(+) + H2O = XMP + NADH + H(+) [RHEA:11708]

Pathway: XMP biosynthesis via de novo pathway (purine metabolism) in Lactococcus cremoris subsp. cremoris MG1363.
